Lipid metabolism > fatty acid biosynthesis > fatty acid desaturation
Cenchrus purpureus, MapMan bin assignment (PLAZA 5.0)

Identifier: 5.1.7
Parent bin: Lipid metabolism > fatty acid biosynthesis
Child terms with annotated genes: Lipid metabolism > fatty acid biosynthesis > fatty acid desaturation > electron supply (18); Lipid metabolism > fatty acid biosynthesis > fatty acid desaturation > delta-9 stearoyl-ACP desaturase (28); Lipid metabolism > fatty acid biosynthesis > fatty acid desaturation > delta-12/delta-15 fatty acid desaturase (FAD2/3/6-8) (14); Lipid metabolism > fatty acid biosynthesis > fatty acid desaturation > trans-delta-3-hexadecenoic acid phosphatidylglycerol desaturase (FAD4) (14)

Lipid metabolism > fatty acid biosynthesis > fatty acid desaturation > electron supply (18):
GWHGAORA039962 GWHGAORA004776 GWHGAORA008901 GWHGAORA038325 GWHGAORA039690 GWHGAORA051997 GWHGAORA050890 GWHGAORA004684 GWHGAORA060024 GWHGAORA004685 GWHGAORA024666 GWHGAORA045239 GWHGAORA030011 GWHGAORA031196 GWHGAORA019664 GWHGAORA018629 GWHGAORA046391 GWHGAORA003290

Lipid metabolism > fatty acid biosynthesis > fatty acid desaturation > delta-9 stearoyl-ACP desaturase (28):
GWHGAORA007621, GWHGAORA012762, GWHGAORA012873, GWHGAORA018892, GWHGAORA018893, GWHGAORA023321, GWHGAORA023772, GWHGAORA027957, GWHGAORA028491, GWHGAORA028684, GWHGAORA028701, GWHGAORA029061, GWHGAORA030420, GWHGAORA030445, GWHGAORA030710, GWHGAORA036045, GWHGAORA036090, GWHGAORA036091, GWHGAORA045658, GWHGAORA045659, GWHGAORA045965, GWHGAORA045986, GWHGAORA051721, GWHGAORA052631, GWHGAORA057408,
GWHGAORA058574, GWHGAORA059196, GWHGAORA061758

Lipid metabolism > fatty acid biosynthesis > fatty acid desaturation > delta-12/delta-15 fatty acid desaturase (FAD2/3/6-8) (14):
GWHGAORA002028, GWHGAORA002074, GWHGAORA005715, GWHGAORA007368, GWHGAORA010846, GWHGAORA016374, GWHGAORA025025, GWHGAORA025053, GWHGAORA027193, GWHGAORA036496, GWHGAORA043156, GWHGAORA053845, GWHGAORA055616, GWHGAORA060481

Lipid metabolism > fatty acid biosynthesis > fatty acid desaturation > trans-delta-3-hexadecenoic acid phosphatidylglycerol desaturase (FAD4) (14):
- GWHGAORA001383
- GWHGAORA001367
- GWHGAORA036025
- GWHGAORA043357
- GWHGAORA001385
- GWHGAORA012845
- GWHGAORA001386
- GWHGAORA001382
- GWHGAORA012843
- GWHGAORA036027
- GWHGAORA020706
- GWHGAORA001369
- GWHGAORA043358
- GWHGAORA020705
